# RNA polymerase - Sinirhodobacter sp. HNIBRBA609
KEGG pathway sinr03020
Organism: Sinirhodobacter sp. HNIBRBA609 (Prokaryotes > Bacteria > Alphaproteobacteria > Paenirhodobacter)
Projected from a reference pathway through KEGG orthologs, so not all of it need apply to this organism.
Class: Genetic Information Processing > Transcription

## Genes
- rpoB (O5O51_02700): DNA-directed RNA polymerase subunit beta [K03043; EC 2.7.7.6]
- rpoC (O5O51_02705): DNA-directed RNA polymerase subunit beta' [K03046; EC 2.7.7.6]
- O5O51_02890: DNA-directed RNA polymerase subunit alpha [K03040; EC 2.7.7.6]
- rpoZ (O5O51_02495): DNA-directed RNA polymerase subunit omega [K03060; EC 2.7.7.6]
